Beta-alanine metabolism in Photobacterium phosphoreum
Subsystem of Photobacterium_phosphoreum_MAG_02_testmultiplegenomes (TheMEMOLab/SalmonMicrobialGenomeAtlas_SMGA), a genome-scale metabolic model of Photobacterium phosphoreum. It holds 3 reactions and 2 genes.

reaction | equation | compartment | EC | gene rule | PMID
ABUTD: Aminobutyraldehyde Dehydrogenase | 4-Aminobutanal + H2O + NAD+ => 4-Aminobutanoate + 2 H+ + NADH | cytosol | 1.2.1.-, 1.2.1.19, 1.2.1.3 | Photobacterium_phosphoreum_MAG_02__testmultiplegenomes.RAST.CDS.2616 or Photobacterium_phosphoreum_MAG_02__testmultiplegenomes.RAST.CDS.273 | -
ABUTR: 4-Aminobutyraldehyde:nad[c]+ oxidoreductase | 4-Aminobutanal + H2O + NADP+ <=> 4-Aminobutanoate + 2 H+ + NADPH | cytosol | - | Photobacterium_phosphoreum_MAG_02__testmultiplegenomes.RAST.CDS.273 or Photobacterium_phosphoreum_MAG_02__testmultiplegenomes.RAST.CDS.2616 | -
BAMPPALDOX: Beta-Aminopropion Aldehyde:NAD+ Oxidoreductase | beta-Aminopropion aldehyde + H2O + NAD+ => beta-alanine + 2 H+ + NADH | cytosol | - | Photobacterium_phosphoreum_MAG_02__testmultiplegenomes.RAST.CDS.2616 or Photobacterium_phosphoreum_MAG_02__testmultiplegenomes.RAST.CDS.273 | -

Genes: Photobacterium_phosphoreum_MAG_02__testmultiplegenomes.RAST.CDS.2616, Photobacterium_phosphoreum_MAG_02__testmultiplegenomes.RAST.CDS.273